RNA biosynthesis > RNA polymerase II-dependent transcription > transcription termination > R-loop removal > plastidial DNA:RNA hybrid helicase (RHON1)
Lotus japonicus, MapMan bin assignment (PLAZA 5.0)

Identifier: 15.3.6.2.4
Parent bin: RNA biosynthesis > RNA polymerase II-dependent transcription > transcription termination > R-loop removal

Genes assigned to this bin (1):
- Lj5g0011614
